Pathway: Tryptophan metabolism - Haloplanus ruber MBLA0145
KEGG pathway hrl00380
Organism: Haloplanus ruber MBLA0145
Derived from the reference map by orthology, which does not show that the pathway is active here.
Only part of this genome's gene assignments is listed here.
Class: Metabolism > Amino acid metabolism

[Reactions]
- 2-Oxoadipate => Glutaryl-CoA. 2-Oxoadipate + CoA + NAD+ <=> Glutaryl-CoA + CO2 + NADH + H+ (R01933, EC 1.2.1.-). Catalysed by dihydrolipoyl dehydrogenase: lpdA (ACOZ4L_08370).
